Pyrimidine biosynthesis in Cereibacter sphaeroides KD131 KCTC 12085

Genome GCF_000021005.1 (Alphaproteobacteria); 10 of 10 orthologous groups present.

- PyrB, Asparta (COG0540; Hte carbamoyltransferase, catalytic subunit): RSKD131_RS11615 (WP_002721320.1, 320 aa)
- PyrC, Dihydroorotase (COG0418; EC 3.5.2.3): RSKD131_RS01190 (WP_012643579.1, 346 aa)
- AllB, Dihydroorotase (COG0044; EC 3.5.2.3): RSKD131_RS07345 (WP_015920797.1, 483 aa), RSKD131_RS11620 (WP_015921391.1, 425 aa), RSKD131_RS17635 (WP_009562771.1, 485 aa)
- PyrD, Dihydroorotate dehydrogenase (COG0167; EC 1.3.5.2): RSKD131_RS07365 (WP_011841254.1, 434 aa), RSKD131_RS11385 (WP_015921367.1, 354 aa)
- PyrE, Orotate phosphoribosyltransferase (COG0461; EC 2.4.2.10): RSKD131_RS01185 (WP_012643578.1, 232 aa)
- PyrF, Orotidine-5'-phosphate decarboxylase (COG0284; EC 4.1.1.23): RSKD131_RS13645 (WP_002722027.1, 232 aa)
- Adk, Adenylate kinase (COG0563; EC 2.7.4.3): RSKD131_RS00175 (WP_011336954.1, 217 aa), RSKD131_RS09265 (WP_009561944.1, 229 aa), RSKD131_RS18470 (WP_041670793.1, 186 aa)
- PyrH, Uridylate kinase (COG0528; EC 2.7.4.22): RSKD131_RS04920 (WP_002719855.1, 246 aa)
- Ndk, Nucleoside diphosphate kinase (COG0105; EC 2.7.4.6): RSKD131_RS05820 (WP_002720049.1, 140 aa)
- PyrG, CTP synthase (UTP-ammonia lyase) (COG0504; EC 6.3.4.2): RSKD131_RS08200 (WP_002720532.1, 547 aa)
